D-alanine biosynthesis in Oceanobacillus profundus

Class: Amino-acid biosynthesis. Proteins placed by automatic annotation (unreviewed entries).

Sub-pathway: D-alanine from L-alanine
Step 1 of 1: alanine racemase (EC 5.1.1.1). Genes: D1B32_01020 (A0A417YN43)
  L-alanine = D-alanine [RHEA:20249]
